Fam193a
Organism: Rattus norvegicus (translated from human by orthology)
Evidence: text mining, prediction, high-throughput screens or automatic expansion of pathway diagrams; not curated as such by hand
Identifier: A0A8I6GBK1

Text-mined or predicted regulation:
- Cdk1 (Cyclin-dependent kinase 1) acts on Fam193a [NetworKIN; PMID 17570479]
- Transcription factors without a cited paper, each regulates transcription of Fam193a: A0A8I5ZMQ8 [ARACNe-GTEx, PAZAR, DoRothEA confidence D]; Egr1, Esr1, Hnf4a, Tal1, Tfap2c [PAZAR, DoRothEA confidence D]; Nfkb1, Pax5, Pou4f2, Zfx, Zhx2 [ReMap, DoRothEA confidence D]